Organism: Vanessa tameamea. Proteins placed by automatic annotation (unreviewed entries).

Sub-pathway: UDP-alpha-D-xylose from UDP-alpha-D-glucuronate
Step 1 of 1: UDP-glucuronate decarboxylase (EC 4.1.1.35). Genes: LOC113392653 (A0A8B8HJK3)
  UDP-alpha-D-glucuronate + H(+) = UDP-alpha-D-xylose + CO2 [RHEA:23916]

Pathway: UDP-alpha-D-xylose biosynthesis (nucleotide-sugar biosynthesis) in Vanessa tameamea.
